IMP biosynthesis via de novo pathway in Rhodohalobacter barkolensis

Class: Purine metabolism. Proteins placed by automatic annotation (unreviewed entries).

Sub-pathway: IMP from 5-formamido-1-(5-phospho-D-ribosyl)imidazole-4-carboxamide
Step 1 of 1: IMP cyclohydrolase (EC 3.5.4.10); phosphoribosylaminoimidazolecarboxamide formyltransferase (EC 2.1.2.3). Genes: purH (CWD77_00295, A0A2N0VIK8)
  IMP + H2O = 5-formamido-1-(5-phospho-D-ribosyl)imidazole-4-carboxamide [RHEA:18445]
  (6R)-10-formyltetrahydrofolate + 5-amino-1-(5-phospho-beta-D-ribosyl)imidazole-4-carboxamide = 5-formamido-1-(5-phospho-D-ribosyl)imidazole-4-carboxamide + (6S)-5,6,7,8-tetrahydrofolate [RHEA:22192]

Sub-pathway: N(1)-(5-phospho-D-ribosyl)glycinamide from 5-phospho-alpha-D-ribose 1-diphosphate
Step 1 of 2: amidophosphoribosyltransferase (EC 2.4.2.14). Genes: purF (CWD77_10395, A0A2N0VFR3)
  5-phospho-beta-D-ribosylamine + L-glutamate + diphosphate = 5-phospho-alpha-D-ribose 1-diphosphate + L-glutamine + H2O [RHEA:14905]
Step 2 of 2: phosphoribosylamine--glycine ligase (EC 6.3.4.13). Genes: purD (CWD77_03320, A0A2N0VJZ9)
  5-phospho-beta-D-ribosylamine + glycine + ATP = N(1)-(5-phospho-beta-D-ribosyl)glycinamide + ADP + phosphate + H(+) [RHEA:17453]

Sub-pathway: N(2)-formyl-N(1)-(5-phospho-D-ribosyl)glycinamide from N(1)-(5-phospho-D-ribosyl)glycinamide (10-formyl THF route)
Step 1 of 1: phosphoribosylglycinamide formyltransferase 1 (EC 2.1.2.2). Genes: purN (CWD77_00300, A0A2N0VIE8)
  N(1)-(5-phospho-beta-D-ribosyl)glycinamide + (6R)-10-formyltetrahydrofolate = N(2)-formyl-N(1)-(5-phospho-beta-D-ribosyl)glycinamide + (6S)-5,6,7,8-tetrahydrofolate + H(+) [RHEA:15053]

Sub-pathway: 5-amino-1-(5-phospho-D-ribosyl)imidazole from N(2)-formyl-N(1)-(5-phospho-D-ribosyl)glycinamide
Step 1 of 2: phosphoribosylformylglycinamidine synthase (EC 6.3.5.3). Genes: purL (CWD77_13360, A0A2N0VF67), purS (CWD77_07875, A0A2N0VH19)
  N(2)-formyl-N(1)-(5-phospho-beta-D-ribosyl)glycinamide + L-glutamine + ATP + H2O = 2-formamido-N(1)-(5-O-phospho-beta-D-ribosyl)acetamidine + L-glutamate + ADP + phosphate + H(+) [RHEA:17129]
Step 1 of 2: phosphoribosylformylglycinamidine synthase (EC 6.3.5.3); glutaminase (EC 3.5.1.2). Genes: purQ (CWD77_07770, A0A2N0VH04)
  N(2)-formyl-N(1)-(5-phospho-beta-D-ribosyl)glycinamide + L-glutamine + ATP + H2O = 2-formamido-N(1)-(5-O-phospho-beta-D-ribosyl)acetamidine + L-glutamate + ADP + phosphate + H(+) [RHEA:17129]
  L-glutamine + H2O = L-glutamate + NH4(+) [RHEA:15889]
Step 2 of 2: phosphoribosylformylglycinamidine cyclo-ligase (EC 6.3.3.1). Genes: purM (CWD77_14815, A0A2N0VEQ1)
  2-formamido-N(1)-(5-O-phospho-beta-D-ribosyl)acetamidine + ATP = 5-amino-1-(5-phospho-beta-D-ribosyl)imidazole + ADP + phosphate + H(+) [RHEA:23032]

Sub-pathway: 5-amino-1-(5-phospho-D-ribosyl)imidazole-4-carboxylate from 5-amino-1-(5-phospho-D-ribosyl)imidazole (N5-CAIR route)
Step 1 of 2: 5-(carboxyamino)imidazole ribonucleotide synthase (EC 6.3.4.18). Genes: purK (CWD77_05990, A0A2N0VLC4)
  5-amino-1-(5-phospho-beta-D-ribosyl)imidazole + hydrogencarbonate + ATP = 5-carboxyamino-1-(5-phospho-D-ribosyl)imidazole + ADP + phosphate + 2 H(+) [RHEA:19317]
Step 2 of 2: 5-(carboxyamino)imidazole ribonucleotide mutase (EC 5.4.99.18). Genes: purE (CWD77_06035, A0A2N0VLD0)
  5-carboxyamino-1-(5-phospho-D-ribosyl)imidazole + H(+) = 5-amino-1-(5-phospho-D-ribosyl)imidazole-4-carboxylate [RHEA:13193]

Sub-pathway: 5-amino-1-(5-phospho-D-ribosyl)imidazole-4-carboxamide from 5-amino-1-(5-phospho-D-ribosyl)imidazole-4-carboxylate
Step 1 of 2: phosphoribosylaminoimidazolesuccinocarboxamide synthase (EC 6.3.2.6). Genes: purC (CWD77_03720, A0A2N0VK65)
  5-amino-1-(5-phospho-D-ribosyl)imidazole-4-carboxylate + L-aspartate + ATP = (2S)-2-[5-amino-1-(5-phospho-beta-D-ribosyl)imidazole-4-carboxamido]succinate + ADP + phosphate + 2 H(+) [RHEA:22628]
Step 2 of 2: adenylosuccinate lyase (EC 4.3.2.2). Genes: CWD77_07380 (A0A2N0VM36)
  (2S)-2-[5-amino-1-(5-phospho-beta-D-ribosyl)imidazole-4-carboxamido]succinate = 5-amino-1-(5-phospho-beta-D-ribosyl)imidazole-4-carboxamide + fumarate [RHEA:23920]
  N(6)-(1,2-dicarboxyethyl)-AMP = fumarate + AMP [RHEA:16853]
